Lipoprotein biosynthesis (diacylglyceryl transfer) in Anoxybacillus mongoliensis

Class: Protein modification. Proteins placed by automatic annotation (unreviewed entries).

Member: phosphatidylglycerol--prolipoprotein diacylglyceryl transferase (EC 2.5.1.145). Genes: lgt (HNR43_002190, A0A7W8JFS5)
  L-cysteinyl-[prolipoprotein] + a 1,2-diacyl-sn-glycero-3-phospho-(1'-sn-glycerol) = an S-1,2-diacyl-sn-glyceryl-L-cysteinyl-[prolipoprotein] + sn-glycerol 1-phosphate + H(+) [RHEA:56712]
